L-arabinose degradation via L-ribulose in Flavobacterium chungangense

Class: Carbohydrate degradation. Proteins placed by automatic annotation (unreviewed entries).

Sub-pathway: D-xylulose 5-phosphate from L-arabinose (bacterial route)
Step 1 of 3: L-arabinose isomerase (EC 5.3.1.4). Genes: araA (FLACHUCJ7_00207, A0A6V6YMT7)
  beta-L-arabinopyranose = L-ribulose [RHEA:14821]
Step 2 of 3: ribulokinase (EC 2.7.1.16). Genes: FLACHUCJ7_00209 (A0A6V6YMV2)
  L-ribulose + ATP = L-ribulose 5-phosphate + ADP + H(+) [RHEA:22072]
